# Rps6ka5
Organism: Mus musculus (translated from human by orthology)
Modification: phosphorylation
Evidence: text mining, prediction, high-throughput screens or automatic expansion of pathway diagrams; not curated as such by hand; the effect may be indirect
Protein name: Ribosomal protein S6 kinase alpha-5

Proteins and sites reported downstream:
- Atf2: Thr53 [REACH; PMID 15192015]; Thr73 [REACH; PMID 15192015]
- BC005624: Ser15 [KEA; PMID 17570479]
- Camkk1: Thr108 [PhosphoNetworks]
- Eif4h: Ser21 [PhosphoNetworks]; Ser24 [PhosphoNetworks]
- Klhl25: Ser14 [PhosphoNetworks]
- Mcm2: Ser32 [PhosphoNetworks]
- Mdm4: Thr365 [PhosphoNetworks]
- Ppp2r5d: Ser81 [PhosphoNetworks]; Ser566 [PhosphoNetworks]
- Prkaca: Ser140 [PhosphoNetworks]; Ser339 [PhosphoNetworks]
- Prkacb: Ser140 [PhosphoNetworks]
- Prkcd: Thr218 [PhosphoNetworks]; Ser299 [PhosphoNetworks]; Ser504 [PhosphoNetworks]; Ser643 [PhosphoNetworks]
- Rela: Ser534 [REACH; PMID 23862017]; Ser538 [REACH; PMID 23862017]
- Trim7: Ser107 [REACH, RLIMS-P, Sparser; PMID 25851810]